RNA processing > RNA 3'-end processing > mRNA polyadenylation > Cleavage Factor II (CF-IIm) complex > component Clp1
Acer truncatum, MapMan bin assignment (PLAZA 5.0)

Identifier: 16.3.1.5.1
Parent bin: RNA processing > RNA 3'-end processing > mRNA polyadenylation > Cleavage Factor II (CF-IIm) complex

Genes assigned to this bin (1):
- Atru.chr8.1914
